# Chloroalkane and chloroalkene degradation - Carnobacterium inhibens
KEGG pathway caw00625
Organism: Carnobacterium inhibens (Prokaryotes > Bacteria > Bacilli > Carnobacterium)
Genes are placed on KEGG's reference pathway by orthology. The organism may not use every step.
Class: Metabolism > Xenobiotics biodegradation and metabolism

## Reactions
  Chloroacetaldehyde => Chloroacetic acid. Chloroacetaldehyde + NAD+ + H2O <=> Chloroacetic acid + NADH + H+ (R05286, EC 1.2.1.3). Catalysed by aldehyde dehydrogenase (NAD+): Q783_08805.
  Chloroacetic acid => Glycolate. Chloroacetic acid + H2O <=> Glycolate + Hydrochloric acid (R05287, EC 3.8.1.2). Catalysed by 2-haloacid dehalogenase: Q783_08080.
  trans-3-Chloro-2-propene-1-ol => trans-3-Chloroallyl aldehyde. trans-3-Chloro-2-propene-1-ol + NAD+ <=> trans-3-Chloroallyl aldehyde + NADH + H+ (R05233, EC 1.1.1.1). Catalysed by S-(hydroxymethyl)glutathione dehydrogenase / alcohol dehydrogenase: Q783_10635, Q783_00330, Q783_10045; acetaldehyde dehydrogenase / alcohol dehydrogenase: Q783_03080.
  trans-3-Chloroallyl aldehyde => trans-3-Chloroacrylic acid. trans-3-Chloroallyl aldehyde + H2O <=> trans-3-Chloroacrylic acid + 2 H+ (R05237, EC 1.2.1.3). Catalysed by aldehyde dehydrogenase (NAD+): Q783_08805.
  cis-3-Chloro-2-propene-1-ol => cis-3-Chloroallyl aldehyde. cis-3-Chloro-2-propene-1-ol + NAD+ <=> cis-3-Chloroallyl aldehyde + NADH + H+ (R05234, EC 1.1.1.1). Catalysed by S-(hydroxymethyl)glutathione dehydrogenase / alcohol dehydrogenase: Q783_10635, Q783_00330, Q783_10045; acetaldehyde dehydrogenase / alcohol dehydrogenase: Q783_03080.
  cis-3-Chloroallyl aldehyde => cis-3-Chloroacrylic acid. cis-3-Chloroallyl aldehyde + H2O <=> cis-3-Chloroacrylic acid + 2 H+ (R05238, EC 1.2.1.3). Catalysed by aldehyde dehydrogenase (NAD+): Q783_08805.
